Vitamin D-sensitive calcium signaling in depression
Organism: Pan troglodytes. WikiPathways WP4698.
This pathway was inferred from Homo sapiens pathway WP4698.gpml (WP4698_r142384) with a 93.0% conversion rate.
Classified as: altered calcium/calcium-mediated signaling pathway; neuron; hepatocyte; epidermal cell; mental depression

Depression has been linked to (lack of) sunlight exposure and raised intracellular calcium levels. In this pathway, the role of the vitamin D pathway in calcium signaling in depression is shown. Active 1,25-dihydroxy-vitamin D3 is formed from 7-dehydrocholesterol by multiple conversion steps. It associates with RXR and VDR in the nucleus, which stimulates transcription of VDR target genes, resulting in lower intracellular calcium levels. Less sunlight exposure results in lower 1,25-dihydroxyvitamin D3 levels and therefore higher calcium levels.

Interactions (the order is not curated; it follows the arrows of the diagram):
1. 7-Dehydrocholesterol is converted to Vitamin D3 (catalysed by Sunlight)
2. Vitamin D3 -- Vitamin D3
3. Vitamin D3 is converted to 25(OH)D3 (catalysed by CYP27A1)
4. 25(OH)D3 is converted to 1,25-(OH)2D3 (catalysed by CYP27B1)
5. 1,25-(OH)2D3 binds VDR:1,25-(OH)2D3 complex
6. VDR:1,25-(OH)2D3 complex leads to VDR:1,25-(OH)2D3:RXRA complex
7. VDR:1,25-(OH)2D3:RXRA complex binds VDRE [nucleus]
8. VDRE [nucleus] inhibits (Inflammatory cytokines, TPH1, CACNA1C)
9. VDRE [nucleus] stimulates (KDM1B, KDM3A, KDM6B, KDM1A)
10. VDRE [nucleus] stimulates (TPH2, PVALB, SLC8A1, CALB1, NFE2L2, PMCA)
11. VDRE [nucleus] -> VDR target genes [nucleus] (transcription/translation)
12. Ketamine inhibits GRIN2B:GRIN2D:GRIN2C:GRIN1:GRIN2A complex
13. GRIN2B:GRIN2D:GRIN2C:GRIN1:GRIN2A complex leads to Ca²⁺
14. Ca²⁺ leads to mitochondria
15. Ca²⁺ binds CALB1:Ca²⁺ complex
16. Ca²⁺ leads to Calcium pump
17. Ca²⁺ -- Depression
18. Calcium pump leads to Ca²⁺ [ER]
19. Ca²⁺ [ER] leads to (ITPR3, ITPR1, ITPR2)
20. (ITPR3, ITPR1, ITPR2) leads to Ca²⁺
21. Glutamate stimulates GRIN2B:GRIN2D:GRIN2C:GRIN1:GRIN2A complex
22. Glutamate stimulates GRM5
23. GRM5 -- PLC
24. Ca²⁺ leads to GRIN2B:GRIN2D:GRIN2C:GRIN1:GRIN2A complex
25. Ca²⁺ leads to CACNA1C
26. CACNA1C leads to Ca²⁺
27. Acetylcholine stimulates CHRM1
28. CHRM1 -- PLC
29. Na⁺ leads to SLC8A1
30. SLC8A1 leads to Ca²⁺
31. SLC8A1 leads to Na⁺
32. (KCNQ2, KCNQ3) -- PIP2
33. PIP2 is converted to Inositol 1,4,5-trisphosphate + Diacylglycerol (catalysed by PLC)
34. Inositol 1,4,5-trisphosphate stimulates (ITPR3, ITPR1, ITPR2)
35. Ca²⁺ leads to (ATP2B4, ATP2B3, ATP2B2, ATP2B1)
36. Ca²⁺ leads to SLC8A1
37. (ATP2B4, ATP2B3, ATP2B2, ATP2B1) leads to Ca²⁺
38. Open leads to K⁺
39. RXRA binds VDR:1,25-(OH)2D3 complex (PMID 31867158)
40. Li⁺ inhibits Inositol 1,4,5-trisphosphate
41. VDR stimulates mitochondria
42. BCL2 inhibits (ITPR3, ITPR1, ITPR2)
43. Superoxide [mitochondria] is converted to H2O2
44. H2O2 stimulates (ITPR3, ITPR1, ITPR2)
45. NFE2L2 [nucleus] leads to NFE2L2 [nucleus]
46. NFE2L2 [nucleus] binds ARE [nucleus]
47. ARE [nucleus] -> Antioxidant genes [nucleus] (transcription/translation)
48. ARE (NFE2L2) stimulates (GGT1, G6PD, GSR, GPX, GCLC)
49. (GGT1, G6PD, GSR, GPX, GCLC) inhibits H2O2

Genes and proteins (36): GGT1, RXRA, ATP2B4, ATP2B3, ITPR3, G6PD, KDM1B, GSR, CHRM1, KDM3A, GCLC, TPH2, GRIN2B, KDM6B, GRIN2D, ITPR1, CALB1, ATP2B2, PVALB, GRIN2C, TPH1, GRIN1, KDM1A, ITPR2, ATP2B1, CYP27A1, GRM5, GRIN2A, KCNQ2, VDR, KCNQ3, SLC8A1, BCL2, CYP27B1, NFE2L2, CACNA1C

Metabolites: Inositol 1,4,5-trisphosphate (HMDB0001498), Ketamine (HMDB0015352), Diacylglycerol (CHEBI:18035), Glutamate (CHEBI:14321), Acetylcholine (CHEBI:15355), PIP2 (CHEBI:18348), H2O2 (CHEBI:16240), Na⁺ (CHEBI:29101), Superoxide (CHEBI:18421), 25(OH)D3 (HMDB0003550), Vitamin D3 (CHEBI:28940), K⁺ (CHEBI:29103), Ca²⁺ (CHEBI:29108), Li⁺ (CHEBI:49713), 7-Dehydrocholesterol (CHEBI:17759), 1,25-(OH)2D3 (HMDB0000876)

Linked pathways: Vitamin D pathway
Diagram labels: Skin; Hepatocyte; Hyperpolarization; Depolarization; M-current; Shut; NMDA receptor; Demethylases; InsP3R; Nucleus; Endoplasmic reticulum; Neuron
Notes on components:
- Inflammatory cytokines: See https://en.wikipedia.org/wiki/Inflammatory_cytokine
- PLC: Assumed to be Phospholipase C
- PMCA: Plasma membrane Ca2+-ATPases (PMCAs)
Literature for components:
- PMCA: PMID 30190470
References:
- Berridge MJ (2017) Vitamin D and Depression: Cellular and Regulatory Mechanisms. Pharmacol Rev. PMID 28202503
- Gong D et al. (2018) Structure of the human plasma membrane Ca(2+)-ATPase 1 in complex with its obligatory subunit neuroplastin. Nat Commun. PMID 30190470
- Xuan Qin et al. (2019) Role of vitamin D receptor in the regulation of CYP3A gene expression Acta Pharmaceutica Sinica B. PMID 31867158